EMBL GEMs Sphingobacterium mizutaii DSM 11724: Pentose phosphate pathway
Organism: Sphingobacterium mizutaii DSM 11724
10 reactions and 9 genes.
The model file names no subsystems; reactions are grouped by the subsystem or pathway that their identifiers have in BiGG, VMH, KEGG or MetaCyc, so a group may be only a fragment of its pathway.

- 2-Dehydro-3-deoxy-D-gluconate 6-phosphate => Glyceraldehyde 3-phosphate + Pyruvate in the cytosol. 2-dehydro-3-deoxy-phosphogluconate aldolase (EC 4.1.2.55), encoded by CKW03_RS03670.
- Glyceraldehyde 3-phosphate + Sedoheptulose 7-phosphate <=> D-Erythrose 4-phosphate + D-Fructose 6-phosphate in the cytosol. Transaldolase (EC 2.2.1.2), encoded by fsa.
- Sedoheptulose 1,7-bisphosphate <=> Dihydroxyacetone phosphate + D-Erythrose 4-phosphate in the cytosol. Sedoheptulose 1,7-bisphosphate D-glyceraldehyde-3-phosphate-lyase (EC 4.1.2.13), encoded by fbaA.
- D-Erythrose 4-phosphate + D-Xylulose 5-phosphate <=> D-Fructose 6-phosphate + Glyceraldehyde 3-phosphate in the cytosol. Transketolase (EC 2.2.1.1), encoded by CKW03_RS04385 and CKW03_RS04390.
- Alpha-D-Ribose 5-phosphate + D-Xylulose 5-phosphate <=> Glyceraldehyde 3-phosphate + Sedoheptulose 7-phosphate in the cytosol. Transketolase (EC 2.2.1.1), encoded by CKW03_RS04385 and CKW03_RS04390.
- ATP + Sedoheptulose 7-phosphate => ADP + H+ + Sedoheptulose 1,7-bisphosphate in the cytosol. Phosphofructokinase (s7p) (EC 2.7.1.11), encoded by pfkA.
- Nicotinamide adenine dinucleotide phosphate + Beta D glucose 6 phosphate => 6-phospho-D-glucono-1,5-lactone + H+ + Nicotinamide adenine dinucleotide phosphate - reduced in the cytosol. Beta-D-Glucose-6-phosphate NADP+ 1-oxoreductase (EC 1.1.1.49), no gene assigned.
- 6-phospho-D-glucono-1,5-lactone + H2O => 6-Phospho-D-gluconate + H+ in the cytosol. 6-phosphogluconolactonase (EC 3.1.1.31), encoded by WP_093100519.1.
- Alpha-D-Ribose 5-phosphate <=> D-Ribulose 5-phosphate in the cytosol. Ribose-5-phosphate isomerase (EC 5.3.1.6), encoded by rpiB.
- D-Ribulose 5-phosphate <=> D-Xylulose 5-phosphate in the cytosol. Ribulose 5-phosphate 3-epimerase (EC 5.1.3.1), encoded by rpe.